# Carbon fixation pathways in prokaryotes - Lactococcus allomyrinae
KEGG pathway lact00720
Organism: Lactococcus allomyrinae (Prokaryotes > Bacteria > Bacilli > Lactococcus)
The steps and any description are KEGG's general ones. This genome's genes are matched to them by orthology.
Class: Metabolism > Energy metabolism

Phosphate acetyltransferase-acetate kinase pathway, acetyl-CoA => acetate (module M00579, complete in this genome)
1) Acetyl-CoA <=> Acetyl phosphate. Acetyl-CoA + Orthophosphate <=> CoA + Acetyl phosphate (R00230, EC 2.3.1.8). Catalysed by phosphate acetyltransferase: pta (D7I46_06160).
2) Acetyl phosphate <=> Acetate. ATP + Acetate <=> ADP + Acetyl phosphate (R00315, EC 2.7.2.1). Catalysed by acetate kinase: D7I46_08025, D7I46_08050.

Further reactions
  Acetyl-CoA => Malonyl-CoA. ATP + Acetyl-CoA + HCO3- <=> ADP + Orthophosphate + Malonyl-CoA (R00742, EC 6.4.1.2). Catalysed by acetyl-CoA carboxylase, biotin carboxylase subunit: accC (D7I46_01930); acetyl-CoA carboxylase carboxyl transferase subunit alpha: D7I46_01940; acetyl-CoA carboxylase carboxyl transferase subunit beta: D7I46_01935; acetyl-CoA carboxylase biotin carboxyl carrier protein: D7I46_01920.
  Fumarate <=> (S)-Malate. (S)-Malate <=> Fumarate + H2O (R01082, EC 4.2.1.2). Catalysed by fumarate hydratase, class II: D7I46_00840.
  Acetoacetyl-CoA => Acetyl-CoA. 2 Acetyl-CoA <=> CoA + Acetoacetyl-CoA (R00238, EC 2.3.1.9). Catalysed by acetyl-CoA C-acetyltransferase: D7I46_05710.
  Acetyl-CoA => Pyruvate. 2 Reduced ferredoxin + Acetyl-CoA + CO2 + 2 H+ <=> 2 Oxidized ferredoxin + Pyruvate + CoA (R01196, EC 1.2.7.1). Catalysed by pyruvate-ferredoxin/flavodoxin oxidoreductase: nifJ (D7I46_12685).
  Acetyl-CoA => Pyruvate. Pyruvate + CoA + Oxidized flavodoxin <=> Acetyl-CoA + CO2 + Reduced flavodoxin (R10866, EC 1.2.8.1). Catalysed by pyruvate-ferredoxin/flavodoxin oxidoreductase: nifJ.
  Isocitrate => cis-Aconitate. Isocitrate <=> cis-Aconitate + H2O (R01900, EC 4.2.1.3). Catalysed by aconitate hydratase: acnA (D7I46_00640).
  cis-Aconitate => Citrate. Citrate <=> cis-Aconitate + H2O (R01325, EC 4.2.1.3). Catalysed by aconitate hydratase: acnA.
  Formate + Tetrahydrofolate => 10-Formyltetrahydrofolate. Tetrahydrofolate + Formate + ATP <=> ADP + Orthophosphate + 10-Formyltetrahydrofolate (R00943, EC 6.3.4.3). Catalysed by formate--tetrahydrofolate ligase: D7I46_05060.
  10-Formyltetrahydrofolate => 5,10-Methenyltetrahydrofolate. 5,10-Methenyltetrahydrofolate + H2O <=> 10-Formyltetrahydrofolate + H+ (R01655, EC 3.5.4.9). Catalysed by methylenetetrahydrofolate dehydrogenase (NADP+) / methenyltetrahydrofolate cyclohydrolase: D7I46_05420.
  5,10-Methenyltetrahydrofolate => 5,10-Methylenetetrahydrofolate. 5,10-Methylenetetrahydrofolate + NADP+ <=> 5,10-Methenyltetrahydrofolate + NADPH (R01220, EC 1.5.1.5). Catalysed by methylenetetrahydrofolate dehydrogenase (NADP+) / methenyltetrahydrofolate cyclohydrolase: D7I46_05420.
  5,10-Methylenetetrahydrofolate => 5-Methyltetrahydrofolate. 5-Methyltetrahydrofolate + NAD+ <=> 5,10-Methylenetetrahydrofolate + NADH + H+ (R07168, EC 1.5.1.54). Catalysed by methylenetetrahydrofolate reductase (NADH): metF (D7I46_04155).

Modules complete in this genome
  Phosphate acetyltransferase-acetate kinase pathway, acetyl-CoA => acetate (M00579)
